# Virion - Flavivirus and Alphavirus - Parus major (Great Tit)
KEGG pathway pmaj03264
Organism: Parus major (Great Tit) (Eukaryotes > Animals > Birds > Passeriformes)
The steps and any description are KEGG's general ones. This genome's genes are matched to them by orthology.
Class: Genetic Information Processing > Information processing in viruses

[Genes]
  TYRO3 (107205778): tyrosine-protein kinase receptor TYRO3 isoform X1 [K05116; EC 2.7.10.1]
  107210763: hepatitis A virus cellular receptor 1 homolog isoform X1 [K20413]
  MXRA8 (107213613): matrix remodeling-associated protein 8 isoform X2 [K24402]
  PHB1 (107198662): prohibitin [K17080]
